Organism: Lolium perenne
Source: MapMan bin assignment (PLAZA 5.0)

Genes assigned to this bin (2):
- V3.Lp_chr1_0G16932
- V3.Lp_chr6_0G11806

MapMan bin: Protein biosynthesis > ribosome biogenesis > rRNA biosynthesis > post-transcriptional rRNA modification > pseudouridylation > H/ACA small nucleolar ribonucleoprotein (snoRNP) rRNA pseudouridylation complex > non-core component Nhp2/Naf1
Identifier: 17.1.1.2.2.1.4
Parent bin: Protein biosynthesis > ribosome biogenesis > rRNA biosynthesis > post-transcriptional rRNA modification > pseudouridylation > H/ACA small nucleolar ribonucleoprotein (snoRNP) rRNA pseudouridylation complex
